A KEGG organism pathway
Organism: Francisella marina (Prokaryotes > Bacteria > other Gammaproteobacteria > Francisella)
Projected from a reference pathway through KEGG orthologs, so not all of it need apply to this organism.

[Reaction sequence 1]
1) D-Galactose <=> alpha-D-Galactose (R10619, EC 5.1.3.3). Catalysed by aldose 1-epimerase: F0R74_04130.
2) alpha-D-Galactose => alpha-D-Galactose 1-phosphate. ATP + alpha-D-Galactose <=> ADP + alpha-D-Galactose 1-phosphate (R01092, EC 2.7.1.6). Catalysed by galactokinase: galK (F0R74_02655).
3) alpha-D-Galactose 1-phosphate + UDP-glucose <=> UDP-alpha-D-galactose + D-Glucose 1-phosphate. UDP-glucose + alpha-D-Galactose 1-phosphate <=> D-Glucose 1-phosphate + UDP-alpha-D-galactose (R00955, EC 2.7.7.12). Catalysed by UDPglucose--hexose-1-phosphate uridylyltransferase: F0R74_02660.
4) UDP-alpha-D-galactose <=> UDP-glucose. UDP-glucose <=> UDP-alpha-D-galactose (R00291, EC 5.1.3.2). Catalysed by UDP-glucose 4-epimerase: F0R74_04790, galE (F0R74_04850).

[Further reactions]
  alpha-D-Glucose <=> alpha-D-Glucose 6-phosphate. ATP + alpha-D-Glucose <=> ADP + alpha-D-Glucose 6-phosphate (R01786, EC 2.7.1.2). Catalysed by glucokinase: glk (F0R74_00675); glucokinase: F0R74_01465, F0R74_01470, F0R74_03570.
  Sucrose => D-Glucose + D-Fructose. Sucrose + H2O <=> D-Fructose + D-Glucose (R00801, EC 3.2.1.20, 3.2.1.26). Catalysed by alpha-glucosidase: F0R74_03155; beta-fructofuranosidase: F0R74_08625.
  Raffinose => Melibiose. Raffinose + H2O <=> Melibiose + D-Fructose (R02410, EC 3.2.1.26). Catalysed by beta-fructofuranosidase: F0R74_08625.
  Stachyose => D-Gal alpha 1->6D-Gal alpha 1->6D-Glucose. Stachyose + H2O <=> D-Gal alpha 1->6D-Gal alpha 1->6D-Glucose + D-Fructose (R03635, EC 3.2.1.26). Catalysed by beta-fructofuranosidase: F0R74_08625.
  D-Glucose 1-phosphate <=> UDP-glucose. UTP + D-Glucose 1-phosphate <=> Diphosphate + UDP-glucose (R00289, EC 2.7.7.9). Catalysed by UTP--glucose-1-phosphate uridylyltransferase: galU (F0R74_02520).
  D-Glucose 1-phosphate <=> alpha-D-Glucose 6-phosphate (R00959, EC 5.4.2.2). Catalysed by phosphoglucomutase: F0R74_00985.

The pathway described above: Galactose metabolism - Francisella marina
KEGG pathway fmi00052
Class: Metabolism > Carbohydrate metabolism

[Modules complete in this genome]
  Galactose degradation, Leloir pathway, galactose => alpha-D-glucose-1P (M00632)
  UDP-Gal biosynthesis, Gal => UDP-Gal (M00554)
